CD8A: predicted functional interactions
Reactome functional interaction network. Organism: Homo sapiens.

CD8A has a predicted functional interaction (classifier score) with CCL4 (0.91), CCL5 (0.96), CCR5 (0.92), CD2 (0.97), CD27 (0.91), CD4 (0.91), CD48 (0.93), CD6 (0.93), CD96 (0.92), CRTAM (0.96), CXCR3 (0.92), CXCR6 (0.93), EOMES (0.91), FASLG (0.94), GBP5 (0.88), GZMA (0.95), ICOS (0.89), ITK (0.96), LILRB1 (0.89), LTA (0.92), LY9 (0.91), PDCD1 (0.93), PTPRC (0.96), SH2D1A (0.92), SIT1 (0.90), SLA2 (0.95), SLAMF6 (0.94), SLAMF7 (0.91), THEMIS (0.94), TRAV12-1 (0.89), TRAV12-2 (0.92), TRAV12-3 (0.91), TRAV13-1 (0.91), TRAV14DV4 (0.89), TRAV16 (0.88), TRAV17 (0.91), TRAV21 (0.90), TRAV4 (0.92), TRAV5 (0.88), TRAV8-2 (0.89), TRAV8-6 (0.91), TRBC2 (0.92), TRBV18 (0.88), TRBV19 (0.92), TRBV2 (0.90), TRBV20-1 (0.92), TRBV28 (0.91), TRBV29-1 (0.92), TRBV3-1 (0.90), TRBV4-1 (0.89), TRBV4-2 (0.90), TRBV5-1 (0.92), TRBV9 (0.92), TRGC2 (0.95).